419474.10 (emmamglass/ProbioticsAndWomensHealth): Cysteine and methionine metabolism
Organism: Brucella haematophila
31 reactions and 46 genes.
The model file names no subsystems; reactions are grouped by the subsystem or pathway that their identifiers have in BiGG, VMH, KEGG or MetaCyc, so a group may be only a fragment of its pathway.
Gene identifiers with a prefix, such as oan:Oant_1926, appear to be sequence matches in KEGG and can belong to other species.

1. Serine Acetyltransferase (rxn27109_c), EC 2.3.1.30
   Acetyl-CoA + L-Serine <=> CoA + O-Acetyl-L-serine  (cytosol)
   Genes: oan:Oant_1926 or scu:SCE1572_30825

2. Cysteine Synthase (rxn32343_c), EC 2.5.1.47, 2.5.1.65
   H2S + O-Acetyl-L-serine => Acetate + L-Cysteine  (cytosol)
   Genes: pfla:Pflav_073950 or ops:A8A54_16710 or oan:Oant_2140 or thap:FNC98_15825

3. CGT (rxn34671_c), EC 2.6.1.1, 2.6.1.3
   Mercaptopyruvate + L-Glutamate <=> L-Cysteine + 2-Oxoglutarate  (cytosol)
   Genes: kcr:Kcr_1206 or och:CES85_1715 or ngl:RG1141_CH33320 or neo:CYG48_19230 or aum:AURMO_01478 or pmut:DPM13_18890 or och:CES85_3617 or six:BSY16_4937

4. L-Cysteate:2-oxoglutarate aminotransferase (rxn33740_c), EC 2.6.1.1
   L-Cysteate + 2-Oxoglutarate <=> 3-Sulfopyruvate + L-Glutamate  (cytosol)
   Genes: kcr:Kcr_1206 or och:CES85_1715 or ngl:RG1141_CH33320 or neo:CYG48_19230 or aum:AURMO_01478 or pmut:DPM13_18890 or och:CES85_3617 or six:BSY16_4937

5. 3-Sulfino-L-Alanine:2-Oxoglutarate Aminotransferase (rxn33295_c), EC 2.6.1.1
   3-Sulfinoalanine + 2-Oxoglutarate <=> 3-Sulfinopyruvate + L-Glutamate  (cytosol)
   Genes: kcr:Kcr_1206 or och:CES85_1715 or ngl:RG1141_CH33320 or neo:CYG48_19230 or aum:AURMO_01478 or pmut:DPM13_18890 or och:CES85_3617 or six:BSY16_4937

6. (R)-2-hydroxyacid:NAD+ oxidoreductase (rxn04934_c), EC 1.1.1.272, 1.1.1.337
   (2R)-3-Sulfolactate + NAD <=> NADH + H+ + 3-Sulfopyruvate  (cytosol)
   Genes: bme:BMEI0137

7. L-Cysteine Hydrogen-Sulfide-Lyase (Deaminating; Pyruvate-Forming) (rxn33352_c), EC 4.1.99.1, 4.4.1.1, 4.4.1.28
   H2O + L-Cysteine => NH3 + Pyruvate + H+ + H2S  (cytosol)
   Genes: fno:Fnod_0217 or oan:Oant_4374 or oan:Oant_2559

8. L-Cystine L-Cysteine-Lyase (Deaminating) (rxn01735_c), EC 4.4.1.1, 4.4.1.8
   L-Cystine + H2O <=> Thiocysteine + NH3 + Pyruvate  (cytosol)
   Genes: fno:Fnod_0217 or oan:Oant_4374 or oan:Oant_2559

9. 3-Mercaptopyruvate:cyanide sulfurtransferase (rxn02229_c), EC 2.8.1.2
   Sulfite + Mercaptopyruvate <=> Pyruvate + H2S2O3  (cytosol)
   Genes: oan:Oant_2142 or ata:AWN88_11435

10. O-Acetyl-L-Homoserine:Hydrogen Sulfide S-(3-Amino-3-Carboxypropyl)Transferase (rxn35281_c), EC 2.5.1.49, 4.2.99.10
   H2S + O-Acetyl-L-homoserine => Acetate + Homocysteine  (cytosol)
   Genes: oah:DR92_1945 or rpm:RSPPHO_02409

11. 5-Methyltetrahydrofolate:L-homocysteine S-methyltransferase (rxn35345_c), EC 2.1.1.13
   Homocysteine + 5-Methyltetrahydrofolate <=> L-Methionine + Tetrahydrofolate  (cytosol)
   Genes: glo:Glov_2133 or oan:Oant_0197 or daa:AKL17_2636

12. L-Methionine methanethiol-lyase (deaminating) (rxn30731_c), EC 4.4.1.11
   H2O + L-Methionine => MTTL + NH3 + 2-Oxobutyrate  (cytosol)
   Genes: brj:BKD03_11955

13. Methionine Adenosyltransferase (rxn28979_c), EC 2.5.1.6
   H2O + ATP + L-Methionine => Phosphate + PPi + S-Adenosyl-L-methionine + H+  (cytosol)
   Genes: bcas:DA85_10380

14. DNA (cytosine-5-)-methyltransferase (rxn35283_c), EC 2.1.1.37
   S-Adenosyl-L-methionine + DNA cytosine <=> S-Adenosyl-homocysteine + DNA 5-methylcytosine + H+  (cytosol)
   Genes: dsw:QR90_05065 or rht:NT26_1358 or gle:CJD39_08640 or bpp:BPI_II540 or rdi:CMV14_17980

15. S-Adenosyl-L-homocysteine homocysteinylribohydrolase (rxn00143_c), EC 3.2.2.9
   H2O + S-Adenosyl-homocysteine <=> S-Ribosylhomocysteine + Adenine  (cytosol)
   Genes: bfm:BP422_16595 or oan:Oant_3057

16. S-Methyl-5'-Thioadenosine:Phosphate S-Methyl-5-Thio-Alpha-D-Ribosyl-Transferase (rxn01022_c), EC 2.4.2.28
   methylthioribose-1-phosphate + Adenine => 5-Methylthioadenosine + Phosphate  (cytosol)
   Genes: tmr:Tmar_1098 or thef:E1B22_09150 or thep:DYI95_005460

17. 5'-methylthioadenosine nucleosidase (rxn30734_c), EC 3.2.2.16, 3.2.2.9
   H2O + 5-Methylthioadenosine <=> 5-Methylthio-D-ribose + Adenine  (cytosol)
   Genes: bfm:BP422_16595 or oan:Oant_3057

18. Putrescine Aminopropyltransferase (rxn28988_c), EC 2.5.1.16
   S-Adenosylmethioninamine + Putrescine <=> H+ + 5-Methylthioadenosine + Spermidine  (cytosol)
   Genes: tpe:Tpen_1382

19. S-Adenosylmethioninamine:Spermidine 3-Aminopropyltransferase (rxn34576_c), EC 2.5.1.16, 2.5.1.22
   Spermine + H+ + 5-Methylthioadenosine <=> Spermidine + S-Adenosylmethioninamine  (cytosol)
   Genes: tpe:Tpen_1382

20. ADENOSYLHOMOCYSTEINASE-RXN (rxn33400_c), EC 3.3.1.1
   H2O + S-Adenosyl-homocysteine <=> Homocysteine + Adenosine  (cytosol)
   Genes: brj:BKD03_11300

21. 5-Methyltetrahydropteroyltriglutamate---Homocysteine S-Methyltransferase (rxn35284_c), EC 2.1.1.14
   Homocysteine + 5-Methyltetrahydropteroyltri-L-glutamate => L-Methionine + Tetrahydropteroyltri-L-glutamate  (cytosol)
   Genes: och:CES85_5296

22. S-Adenosyl-L-methionine:L-homocysteine S-methyltransferase (rxn00452_c), EC 2.1.1.10
   S-Adenosyl-L-methionine + Homocysteine => S-Adenosyl-homocysteine + L-Methionine + H+  (cytosol)
   Genes: ret:RHE_PC00163

23. O-Acetyl-L-Homoserine Succinate-Lyase (Adding Cysteine) (rxn33298_c), EC 2.5.1.48
   L-Cysteine + O-Acetyl-L-homoserine => Acetate + H+ + Cystathionine  (cytosol)
   Genes: ret:RHE_PE00244

24. O-Succinylhomoserine (Thiol)-Lyase (rxn28045_c), EC 2.5.1.48, 4.2.99.9
   L-Cysteine + O-Succinyl-L-homoserine => Succinate + H+ + (2R)-2-azaniumyl-4-{[(2R)-2-azaniumyl-2-carboxylatoethyl]sulfanyl}butanoate  (cytosol)
   Genes: ret:RHE_PE00244

25. Beta-cystathionase (rxn30634_c), EC 4.4.1.8
   (2R)-2-azaniumyl-4-{[(2R)-2-azaniumyl-2-carboxylatoethyl]sulfanyl}butanoate + H2O => NH3 + Pyruvate + Homocysteine  (cytosol)
   Genes: fno:Fnod_0217 or oan:Oant_2559

26. Homoserine O-Succinyltransferase (rxn33981_c), EC 2.3.1.46
   Succinyl-CoA + L-Homoserine => O-Succinyl-L-homoserine + CoA  (cytosol)
   Genes: oan:Oant_3489

27. METBALT-RXN (rxn27994_c), EC 2.5.1.48, 4.3.1.-
   H2O + O-Succinyl-L-homoserine => NH3 + Succinate + H+ + 2-Oxobutyrate  (cytosol)
   Genes: ret:RHE_PE00244

28. Acetyl-CoA:L-homoserine O-acetyltransferase (rxn01303_c), EC 2.3.1.31
   Acetyl-CoA + L-Homoserine => O-Acetyl-L-homoserine + CoA  (cytosol)
   Genes: oan:Oant_3489

29. L-Serine hydro-lyase (deaminating) (rxn00426_c), EC 4.3.1.17
   L-Serine <=> Dehydroalanine + H2O  (cytosol)
   Genes: oan:Oant_2016

30. 2-hydroxy-3-keto-5-methylthiopentenyl-1-phosphate phophatase (rxn32987_c), EC 3.1.3.77, 3.1.3.87
   2-Hydroxy-3-keto-5-methylthiopentenyl-1-phosphate + H2O => 1,2-dihydroxy-3-keto-5-methylthiopentene + Phosphate  (cytosol)
   Genes: pami:JCM7686_3368

31. 3-Sulfino-L-alanine 4-carboxy-lyase (rxn00624_c), EC 4.1.1.12
   3-Sulfinoalanine + H+ <=> Sulfur dioxide + L-Alanine  (cytosol)
   Genes: oan:Oant_3483